One subsystem of EMBL GEMs Acidimicrobium ferrooxidans DSM 10331, a genome-scale metabolic model of Acidimicrobium ferrooxidans DSM 10331: 5 reactions.
The model file names no subsystems; reactions are grouped by the subsystem or pathway that their identifiers have in BiGG, VMH, KEGG or MetaCyc, so a group may be only a fragment of its pathway.

1. 3OXOADPt LPAREN ex RPAREN
   3-Oxoadipate [extracellular space] <-> 3-Oxoadipate [periplasm]

2. Arsenate transporter (extracellular to periplasm)
   Arsenate [extracellular space] <-> Arsenate [periplasm]

3. Fe-enterobactin transport via ton system (extracellular)
   Fe-enterobactin [extracellular space] + H+ [periplasm] -> H+ [cytosol] + Fe-enterobactin [periplasm]

4. 4-hydroxyphenylacetate transport via diffusion (extracellular to periplasm)
   4-Hydroxyphenylacetate [extracellular space] <-> 4-Hydroxyphenylacetate [periplasm]

5. Toluene  outer membrane porin transport
   Toluene [extracellular space] <-> Toluene [periplasm]

Subsystem: Transport, Outer Membrane